Lipid metabolism > glycerolipid synthesis > phosphatidylethanolamine > CDP-ethanolamine pathway > CTP:phosphorylethanolamine cytidylyltransferase
Chondrus crispus, MapMan bin assignment (Mercator4 X4, Ensembl Plants 39)

Identifier: 5.2.2.1.3
Parent bin: Lipid metabolism > glycerolipid synthesis > phosphatidylethanolamine > CDP-ethanolamine pathway

Genes assigned to this bin (1):
- CHC_T00008907001 (Ethanolamine-phosphate cytidylyltransferase, putative)
